IMP biosynthesis via de novo pathway in Hericium alpestre

Class: Purine metabolism. Proteins placed by automatic annotation (unreviewed entries).

Sub-pathway: 5-amino-1-(5-phospho-D-ribosyl)imidazole from N(2)-formyl-N(1)-(5-phospho-D-ribosyl)glycinamide
Step 2 of 2: phosphoribosylformylglycinamidine cyclo-ligase (EC 6.3.3.1); phosphoribosylamine--glycine ligase (EC 6.3.4.13). Genes: EWM64_g5980 (A0A4Y9ZTA3)
  2-formamido-N(1)-(5-O-phospho-beta-D-ribosyl)acetamidine + ATP = 5-amino-1-(5-phospho-beta-D-ribosyl)imidazole + ADP + phosphate + H(+) [RHEA:23032]
  5-phospho-beta-D-ribosylamine + glycine + ATP = N(1)-(5-phospho-beta-D-ribosyl)glycinamide + ADP + phosphate + H(+) [RHEA:17453]

Not placed at a step:
Other members. Genes: EWM64_g8460 (A0A4Y9ZNZ1), EWM64_g7887 (A0A4Y9ZPD5), EWM64_g5451 (A0A4Y9ZXD2), EWM64_g3877 (A0A4Z0A1D2)
